Pathway: Pyruvate metabolism - Pseudomonas hefeiensis
KEGG pathway phef00620
Organism: Pseudomonas hefeiensis (Prokaryotes > Bacteria > other Gammaproteobacteria > Pseudomonas)
Projected from a reference pathway through KEGG orthologs, so not all of it need apply to this organism.
Class: Metabolism > Carbohydrate metabolism

## Pyruvate oxidation, pyruvate => acetyl-CoA (module M00307, complete in this genome)
Step 1: Pyruvate + Thiamin diphosphate => 2-(alpha-Hydroxyethyl)thiamine diphosphate. Pyruvate + Thiamin diphosphate <=> 2-(alpha-Hydroxyethyl)thiamine diphosphate + CO2 (R00014, EC 1.2.4.1). Catalysed by pyruvate dehydrogenase E1 component: aceE (PSH57_02530), mdeB (PSH57_03795).
Step 2: 2-(alpha-Hydroxyethyl)thiamine diphosphate + Enzyme N6-(lipoyl)lysine <=> [Dihydrolipoyllysine-residue acetyltransferase] S-acetyldihydrolipoyllysine + Thiamin diphosphate (R03270, EC 1.2.4.1). Catalysed by pyruvate dehydrogenase E1 component: aceE, mdeB.
Step 3: [Dihydrolipoyllysine-residue acetyltransferase] S-acetyldihydrolipoyllysine <=> Acetyl-CoA + Enzyme N6-(dihydrolipoyl)lysine. Acetyl-CoA + Enzyme N6-(dihydrolipoyl)lysine <=> CoA + [Dihydrolipoyllysine-residue acetyltransferase] S-acetyldihydrolipoyllysine (R02569, EC 2.3.1.12). Catalysed by pyruvate dehydrogenase E2 component (dihydrolipoyllysine-residue acetyltransferase): aceF (PSH57_02525), PSH57_16220.
Alternative to steps 1-3: Pyruvate => Acetyl-CoA. Pyruvate + CoA + NAD+ <=> Acetyl-CoA + CO2 + NADH + H+ (R00209, EC 1.2.1.104). Catalysed by pyruvate dehydrogenase E1 component: aceE, mdeB; dihydrolipoyl dehydrogenase: lpdA (PSH57_07630), lpdA (PSH57_16645); pyruvate dehydrogenase E2 component (dihydrolipoyllysine-residue acetyltransferase): aceF, PSH57_16220.
Step 4: Enzyme N6-(dihydrolipoyl)lysine <=> Enzyme N6-(lipoyl)lysine. Enzyme N6-(dihydrolipoyl)lysine + NAD+ <=> Enzyme N6-(lipoyl)lysine + NADH + H+ (R07618, EC 1.8.1.4). Catalysed by dihydrolipoyl dehydrogenase: lpdA.

## C4-dicarboxylic acid cycle, NADP - malic enzyme type (module M00172, partly present)
Step 1: Phosphoenolpyruvate => Oxaloacetate. Orthophosphate + Oxaloacetate <=> H2O + Phosphoenolpyruvate + CO2 (R00345, EC 4.1.1.31). Catalysed by phosphoenolpyruvate carboxylase: ppc (PSH57_23275).
Step 2: Oxaloacetate <=> (S)-Malate. Reaction R00343. No gene is listed for this step.
Step 3: (S)-Malate <=> Pyruvate + CO2. (S)-Malate + NADP+ <=> Pyruvate + CO2 + NADPH + H+ (R00216, EC 1.1.1.40). Catalysed by malate dehydrogenase (oxaloacetate-decarboxylating)(NADP+): PSH57_02230, PSH57_08930.
Step 4: Pyruvate <=> Phosphoenolpyruvate. Reaction R00206. No gene is listed for this step.

## Further reactions
Acetyl-CoA <=> Acetyl phosphate. Acetyl-CoA + Orthophosphate <=> CoA + Acetyl phosphate (R00230, EC 2.3.1.8). Catalysed by phosphate acetyltransferase: pta (PSH57_04555).
Pyruvate <=> Phosphoenolpyruvate. ATP + Pyruvate + H2O <=> AMP + Phosphoenolpyruvate + Orthophosphate (R00199, EC 2.7.9.2). Catalysed by pyruvate, water dikinase: ppsA (PSH57_19795).
Phosphoenolpyruvate => Pyruvate. ATP + Pyruvate <=> ADP + Phosphoenolpyruvate (R00200, EC 2.7.1.40). Catalysed by pyruvate kinase: pyk (PSH57_07525).
Acetate <=> Acetyl adenylate. ATP + Acetate <=> Diphosphate + Acetyl adenylate (R00316, EC 6.2.1.1). Catalysed by acetyl-CoA synthetase: acs (PSH57_24430).
Acetyl adenylate <=> Acetyl-CoA. Acetyl adenylate + CoA <=> AMP + Acetyl-CoA (R00236, EC 6.2.1.1). Catalysed by acetyl-CoA synthetase: acs.
Acetyl-CoA => Acetoacetyl-CoA. 2 Acetyl-CoA <=> CoA + Acetoacetyl-CoA (R00238, EC 2.3.1.9). Catalysed by acetyl-CoA C-acetyltransferase: PSH57_10120, PSH57_12225, PSH57_14790, PSH57_25335.
Acetyl-CoA => (S)-Malate. (S)-Malate + CoA <=> Acetyl-CoA + H2O + Glyoxylate (R00472, EC 2.3.3.9). Catalysed by malate synthase: PSH57_08385, PSH57_26465.
Pyruvate => Oxaloacetate. ATP + Pyruvate + HCO3- <=> ADP + Orthophosphate + Oxaloacetate (R00344, EC 6.4.1.1). Catalysed by pyruvate carboxylase subunit A: PSH57_28755; pyruvate carboxylase subunit B: oadA (PSH57_28750).
Oxaloacetate => Pyruvate. Oxaloacetate <=> Pyruvate + CO2 (R00217, EC 4.1.1.112). Catalysed by oxaloacetate decarboxylase: PSH57_09850.
Pyruvate => Acetate. Pyruvate + Ubiquinone + H2O <=> Acetate + Ubiquinol + CO2 (R03145, EC 1.2.5.1). Catalysed by pyruvate dehydrogenase (quinone): PSH57_16300.
Acetate <=> Acetyl-CoA. Succinyl-CoA + Acetate <=> Acetyl-CoA + Succinate (R10343, EC 2.8.3.18). Catalysed by succinyl-CoA:acetate CoA-transferase: PSH57_00715.
Acetyl-CoA => Malonyl-CoA. ATP + Acetyl-CoA + HCO3- <=> ADP + Orthophosphate + Malonyl-CoA (R00742, EC 6.4.1.2). Catalysed by acetyl-CoA carboxylase, biotin carboxylase subunit: accC (PSH57_03280); acetyl-CoA carboxylase carboxyl transferase subunit alpha: PSH57_23040; acetyl-CoA carboxylase carboxyl transferase subunit beta: accD (PSH57_19345); acetyl-CoA carboxylase biotin carboxyl carrier protein: accB (PSH57_03285); acetyl-CoA/propionyl-CoA/long-chain acyl-CoA carboxylase, biotin carboxylase, biotin carboxyl carrier protein: PSH57_25000.
Acetyl-CoA => alpha-Isopropylmalate. alpha-Isopropylmalate + CoA <=> Acetyl-CoA + 3-Methyl-2-oxobutanoic acid + H2O (R01213, EC 2.3.3.13). Catalysed by 2-isopropylmalate synthase: leuA (PSH57_23550).
(R)-Lactate => Pyruvate. (R)-Lactate + Acceptor <=> Pyruvate + Reduced acceptor (R00297, EC 1.1.99.6). Catalysed by D-lactate dehydrogenase: PSH57_03950.
(R)-Lactate <=> Pyruvate. (R)-Lactate + NAD+ <=> Pyruvate + NADH + H+ (R00704, EC 1.1.1.28). Catalysed by D-lactate dehydrogenase: PSH57_06960.
Oxaloacetate <=> Phosphoenolpyruvate. ATP + Oxaloacetate <=> ADP + Phosphoenolpyruvate + CO2 (R00341, EC 4.1.1.49). Catalysed by phosphoenolpyruvate carboxykinase (ATP): PSH57_01495.
Phosphoenolpyruvate => Pyruvate. Nucleoside triphosphate + Pyruvate <=> NDP + Phosphoenolpyruvate (R02320, EC 2.7.1.40). Catalysed by pyruvate kinase: pyk.
(S)-Malate <=> Fumarate. (S)-Malate <=> Fumarate + H2O (R01082, EC 4.2.1.2). Catalysed by fumarate hydratase, class I: PSH57_05705; fumarate hydratase, class II: PSH57_20575.
(S)-Malate <=> Oxaloacetate. (S)-Malate + FAD <=> Oxaloacetate + FADH2 (R01257, EC 1.1.5.4). Catalysed by malate dehydrogenase (quinone): mqo (PSH57_15980), mqo (PSH57_23985).
Ethanol <=> Acetaldehyde. Ethanol + NADP+ <=> Acetaldehyde + NADPH + H+ (R00746, EC 1.1.1.2). Catalysed by alcohol dehydrogenase (NADP+): PSH57_08195.
Acetaldehyde <=> Acetate. Acetaldehyde + NADP+ + H2O <=> Acetate + NADPH + H+ (R00711, EC 1.2.1.-). Catalysed by aldehyde dehydrogenase: PSH57_03445, PSH57_16000.
Ethanol <=> Acetaldehyde. Ethanol + NAD+ <=> Acetaldehyde + NADH + H+ (R00754, EC 1.1.1.1). Catalysed by S-(hydroxymethyl)glutathione dehydrogenase / alcohol dehydrogenase: PSH57_17955; alcohol dehydrogenase: yiaY (PSH57_21920).
(R)-S-Lactoylglutathione => (R)-Lactate. (R)-S-Lactoylglutathione + H2O <=> Glutathione + (R)-Lactate (R01736, EC 3.1.2.6). Catalysed by hydroxyacylglutathione hydrolase: gloB (PSH57_13240).
(R)-S-Lactoylglutathione <=> Methylglyoxal. (R)-S-Lactoylglutathione <=> Glutathione + Methylglyoxal (R02530, EC 4.4.1.5). Catalysed by lactoylglutathione lyase: gloA (PSH57_16795).
Ethanol <=> Acetaldehyde. Ethanol + 2 Ferricytochrome c <=> 2 Ferrocytochrome c + Acetaldehyde + 2 H+ (R05198, EC 1.1.2.8). Catalysed by alcohol dehydrogenase (cytochrome c): PSH57_16005, exaA (PSH57_16030).

## Other genes on the map
PSH57_04755: D-glycerate dehydrogenase [K00090; EC 1.1.1.79, 1.1.1.81, 1.1.1.215]

## Modules complete in this genome
Pyruvate oxidation, pyruvate => acetyl-CoA (M00307)
